16bestgem Saccharina latissima FEMALE: thiamine formation from pyrithiamine and oxythiamine (yeast)
Organism: Saccharina latissima
4 reactions and 4 genes.

1. ATP:4-amino-5-hydroxymethyl-2-methylpyrimidine 5-phosphotransferase
   ATP + 4-amino-2-methyl-5-pyrimidinemethanol => H+ + ADP + 4-amino-2-methyl-5-(phosphooxymethyl)pyrimidine  (cytosol)
   Genes: (S_latissima_F_contig820_16057_1) or (S_latissima_F_contig2020_6081_1) or (S_latissima_F_contig103_265_1)

2. ATP:4-amino-2-methyl-5-phosphomethylpyrimidine phosphotransferase
   4-amino-2-methyl-5-(phosphooxymethyl)pyrimidine + ATP => 4-amino-2-methyl-5-(diphosphooxymethyl)pyrimidine + ADP  (cytosol)
   Genes: (S_latissima_F_contig820_16057_1) or (S_latissima_F_contig2020_6081_1) or (S_latissima_F_contig103_265_1)

3. 2-Methyl-4-amino-5-hydroxymethylpyrimidine-diphosphate:4-methyl-5-
   4-methyl-5-(2-phosphooxyethyl)thiazole + 4-amino-2-methyl-5-(diphosphooxymethyl)pyrimidine + H+ => thiamine phosphate + diphosphate  (cytosol)
   Genes: (S_latissima_F_contig2020_6081_1) or (S_latissima_F_contig103_265_1)

4. ATP:4-methyl-5-(2-hydroxyethyl)-thiazole 2-phosphotransferase
   ATP + 5-(2-hydroxyethyl)-4-methylthiazole => H+ + ADP + 4-methyl-5-(2-phosphooxyethyl)thiazole  (cytosol)
   Genes: S_latissima_F_contig653_14317_1